CTP biosynthesis via de novo pathway in Litorivivens lipolytica

Class: Pyrimidine metabolism. Proteins placed by automatic annotation (unreviewed entries).

Sub-pathway: UDP from UMP (UMPK route)
Step 1 of 1: UMP kinase (EC 2.7.4.22). Genes: pyrH (FHR99_000160, A0A7W4W1Z5)
  UMP + ATP = UDP + ADP [RHEA:24400]

Sub-pathway: CTP from UDP
Step 2 of 2: CTP synthase (glutamine hydrolyzing) (EC 6.3.4.2). Genes: pyrG (FHR99_000263, A0A7W4W243)
  UTP + L-glutamine + ATP + H2O = CTP + L-glutamate + ADP + phosphate + 2 H(+) [RHEA:26426]
  L-glutamine + H2O = L-glutamate + NH4(+) [RHEA:15889]
  UTP + NH4(+) + ATP = CTP + ADP + phosphate + 2 H(+) [RHEA:16597]
